A KEGG organism pathway
Organism: Paenibacillus borealis (Prokaryotes > Bacteria > Bacilli > Paenibacillus)
Derived from the reference map by orthology, which does not show that the pathway is active here.

Reaction sequence 1
(1) Phosphatidate => CDP-diacylglycerol. CTP + Phosphatidate <=> Diphosphate + CDP-diacylglycerol (R01799, EC 2.7.7.41). Catalysed by phosphatidate cytidylyltransferase: PBOR_21305, PBOR_35255.
(2) CDP-diacylglycerol => Phosphatidylserine. CDP-diacylglycerol + L-Serine <=> CMP + Phosphatidylserine (R01800, EC 2.7.8.8). Catalysed by CDP-diacylglycerol---serine O-phosphatidyltransferase: PBOR_17865, PBOR_32995.
(3) Phosphatidylserine => Phosphatidylethanolamine. Phosphatidylserine <=> Phosphatidylethanolamine + CO2 (R02055, EC 4.1.1.65). Catalysed by phosphatidylserine decarboxylase: PBOR_29730.

Further reactions
- 1,2-Diacyl-sn-glycerol => Phosphatidate. ATP + 1,2-Diacyl-sn-glycerol <=> ADP + Phosphatidate (R02240, EC 2.7.1.107). Catalysed by diacylglycerol kinase (ATP): PBOR_03630.
- sn-Glycero-3-phosphocholine => sn-Glycerol 3-phosphate + Choline. sn-Glycero-3-phosphocholine + H2O <=> Choline + sn-Glycerol 3-phosphate (R01030, EC 3.1.4.46). Catalysed by glycerophosphoryl diester phosphodiesterase: PBOR_06240, PBOR_12925, PBOR_18300, PBOR_18715, PBOR_18720, PBOR_33105.
- sn-Glycerol 3-phosphate <=> Glycerone phosphate. sn-Glycerol 3-phosphate + NAD+ <=> Glycerone phosphate + NADH + H+ (R00842, EC 1.1.1.94). Catalysed by glycerol-3-phosphate dehydrogenase (NAD(P)+): gpsA (PBOR_23390).
- 1-Acyl-sn-glycerol 3-phosphate => Phosphatidate. Phosphatidate + CoA <=> 1-Acyl-sn-glycerol 3-phosphate + Acyl-CoA (R02241, EC 2.3.1.51). Catalysed by 1-acyl-sn-glycerol-3-phosphate acyltransferase: PBOR_14190, PBOR_23410.
- sn-Glycerol 1-phosphate => Heptaprenylglyceryl phosphate. sn-Glycerol 1-phosphate + all-trans-Heptaprenyl diphosphate <=> Heptaprenylglyceryl phosphate + Diphosphate (R12699, EC 2.5.1.-). Catalysed by heptaprenylglyceryl phosphate synthase: PBOR_33100.
- Heptaprenylglycerol => Diacetylheptaprenylglycerol. Heptaprenylglycerol + 2 Acetyl-CoA <=> Diacetylheptaprenylglycerol + 2 CoA (R12701, EC 2.3.1.-). Catalysed by heptaprenylglycerol acetyltransferase: PBOR_00735.
- sn-Glycerol 3-phosphate <=> Glycerone phosphate. sn-Glycerol 3-phosphate + NADP+ <=> Glycerone phosphate + NADPH + H+ (R00844, EC 1.1.1.94). Catalysed by glycerol-3-phosphate dehydrogenase (NAD(P)+): gpsA.
- sn-Glycerol 3-phosphate => 1-Acyl-sn-glycerol 3-phosphate. Acyl phosphate + sn-Glycerol 3-phosphate <=> 1-Acyl-sn-glycerol 3-phosphate + Orthophosphate (R12241, EC 2.3.1.275). Catalysed by acyl phosphate:glycerol-3-phosphate acyltransferase: PBOR_23395.
- Ethanolamine <=> Acetaldehyde. Ethanolamine <=> Acetaldehyde + Ammonia (R00749, EC 4.3.1.7). Catalysed by ethanolamine ammonia-lyase large subunit: PBOR_15565; ethanolamine utilization protein EutA: PBOR_15560.
- sn-Glycero-3-phosphoethanolamine => Ethanolamine + sn-Glycerol 3-phosphate. sn-Glycero-3-phosphoethanolamine + H2O <=> Ethanolamine + sn-Glycerol 3-phosphate (R01470, EC 3.1.4.46). Catalysed by glycerophosphoryl diester phosphodiesterase: PBOR_06240, PBOR_12925, PBOR_18300, PBOR_18715, PBOR_18720, PBOR_33105.
- CDP-diacylglycerol => Phosphatidylglycerophosphate. CDP-diacylglycerol + sn-Glycerol 3-phosphate <=> CMP + Phosphatidylglycerophosphate (R01801, EC 2.7.8.5). Catalysed by CDP-diacylglycerol---glycerol-3-phosphate 3-phosphatidyltransferase: PBOR_14590, PBOR_21100.
- Phosphatidylglycerophosphate => Phosphatidylglycerol. Phosphatidylglycerophosphate + H2O <=> Phosphatidylglycerol + Orthophosphate (R02029, EC 3.1.3.27). Catalysed by phosphatidylglycerophosphatase: PBOR_09265.
- CDP-diacylglycerol + Phosphatidylglycerol => Cardiolipin. Phosphatidylglycerol + CDP-diacylglycerol <=> Cardiolipin + CMP (R02030, EC 2.7.8.41). Catalysed by cardiolipin synthase (CMP-forming): PBOR_22135.
- Phosphatidylglycerol => Cardiolipin. 2 Phosphatidylglycerol <=> Cardiolipin + Glycerol (R07390, EC 2.7.8.-). Catalysed by cardiolipin synthase A/B: PBOR_05780, PBOR_33920.

Other genes on the map
- PBOR_25860: phospholipase

The pathway described above: Glycerophospholipid metabolism - Paenibacillus borealis
KEGG pathway pbd00564
Class: Metabolism > Lipid metabolism

Modules complete in this genome
- Phosphatidylethanolamine (PE) biosynthesis, PA => PS => PE (M00093)
